# Solute transport > carrier-mediated transport > APC superfamily > AAAP family > gamma-aminobutyric acid transporter (GAT)

Organism: Spirodela polyrhiza
Source: MapMan bin assignment (PLAZA 5.0)

Genes assigned to this bin (4):
- Spipo13G0001000
- Spipo26G0014600
- Spipo26G0014700
- Spipo5G0067900

Identifier: 24.2.3.4.6
Parent bin: Solute transport > carrier-mediated transport > APC superfamily > AAAP family
